Prephenate biosynthesis in Pseudomonas chlororaphis

Class: Metabolic intermediate biosynthesis. Proteins placed by automatic annotation (unreviewed entries).

Sub-pathway: prephenate from chorismate
Step 1 of 1: chorismate mutase (EC 5.4.99.5). Genes: VM99_06305 (A0A0G3G931)
  chorismate = prephenate [RHEA:13897]
Step 1 of 1: chorismate mutase (EC 5.4.99.5); prephenate dehydratase (EC 4.2.1.51). Genes: VM99_16300 (A0A0G3GE81)
  chorismate = prephenate [RHEA:13897]
  prephenate + H(+) = 3-phenylpyruvate + CO2 + H2O [RHEA:21648]
